Methylamine degradation in Amycolatopsis vancoresmycina DSM 44592

Class: One-carbon metabolism. Proteins placed by automatic annotation (unreviewed entries).

Other members. Genes: H480_28521 (R1G0G8), H480_14477 (R1G8V9), H480_16391 (R1IAJ5)
